Organism: Medicago truncatula
Source: MapMan bin assignment (PLAZA 5.0)

Genes assigned to this bin (1):
- Medtr1g074170

MapMan bin: Amino acid metabolism > degradation > branched-chain amino acid > acyl-CoA dehydrogenase oxidation > ETF electron transfer flavoprotein heterodimer > subunit beta
Identifier: 4.2.7.8.1.2
Parent bin: Amino acid metabolism > degradation > branched-chain amino acid > acyl-CoA dehydrogenase oxidation > ETF electron transfer flavoprotein heterodimer
